L-lysine biosynthesis via DAP pathway in Halopseudomonas yangmingensis

Class: Amino-acid biosynthesis. Proteins placed by automatic annotation (unreviewed entries).

Sub-pathway: (S)-tetrahydrodipicolinate from L-aspartate
Step 1 of 4: aspartate kinase (EC 2.7.2.4). Genes: SAMN05216217_101387 (A0A1I4NKT3)
  L-aspartate + ATP = 4-phospho-L-aspartate + ADP [RHEA:23776]
Step 2 of 4: aspartate-semialdehyde dehydrogenase (EC 1.2.1.11). Genes: asd (SAMN05216217_11143, A0A1I4SS52)
  L-aspartate 4-semialdehyde + phosphate + NADP(+) = 4-phospho-L-aspartate + NADPH + H(+) [RHEA:24284]
Step 3 of 4: 4-hydroxy-tetrahydrodipicolinate synthase (EC 4.3.3.7). Genes: dapA (SAMN05216217_101321, A0A1I4NHA1)
  L-aspartate 4-semialdehyde + pyruvate = (2S,4S)-4-hydroxy-2,3,4,5-tetrahydrodipicolinate + H2O + H(+) [RHEA:34171]
Step 4 of 4: 4-hydroxy-tetrahydrodipicolinate reductase (EC 1.17.1.8). Genes: dapB (SAMN05216217_11532, A0A1I4TNP6)
  (S)-2,3,4,5-tetrahydrodipicolinate + NADP(+) + H2O = (2S,4S)-4-hydroxy-2,3,4,5-tetrahydrodipicolinate + NADPH + H(+) [RHEA:35331]
  (S)-2,3,4,5-tetrahydrodipicolinate + NAD(+) + H2O = (2S,4S)-4-hydroxy-2,3,4,5-tetrahydrodipicolinate + NADH + H(+) [RHEA:35323]

Sub-pathway: LL-2,6-diaminopimelate from (S)-tetrahydrodipicolinate (succinylase route)
Step 1 of 3: 2,3,4,5-tetrahydropyridine-2,6-dicarboxylate N-succinyltransferase (EC 2.3.1.117). Genes: dapD (SAMN05216217_10376, A0A1I4PU21)
  (S)-2,3,4,5-tetrahydrodipicolinate + succinyl-CoA + H2O = (S)-2-succinylamino-6-oxoheptanedioate + CoA [RHEA:17325]
Step 3 of 3: succinyl-diaminopimelate desuccinylase (EC 3.5.1.18). Genes: dapE (SAMN05216217_101103, A0A1I4N7U9)
  N-succinyl-(2S,6S)-2,6-diaminopimelate + H2O = (2S,6S)-2,6-diaminopimelate + succinate [RHEA:22608]

Sub-pathway: DL-2,6-diaminopimelate from LL-2,6-diaminopimelate
Step 1 of 1: diaminopimelate epimerase (EC 5.1.1.7). Genes: dapF (SAMN05216217_102363, A0A1I4PIV9)
  (2S,6S)-2,6-diaminopimelate = meso-2,6-diaminopimelate [RHEA:15393]

Sub-pathway: L-lysine from DL-2,6-diaminopimelate
Step 1 of 1: diaminopimelate decarboxylase (EC 4.1.1.20). Genes: lysA (SAMN05216217_102362, A0A1I4PJE5)
  meso-2,6-diaminopimelate + H(+) = L-lysine + CO2 [RHEA:15101]
